Gut microbiome atlas model msp_1002: alpha-Linolenic acid metabolism
Organism: unclassified Ruminococcaceae (metagenomic species pangenome msp_1002)
3 reactions.
The model file names no subsystems; reactions are grouped by the subsystem or pathway that their identifiers have in BiGG, VMH, KEGG or MetaCyc, so a group may be only a fragment of its pathway.

- H2O + trans-2-Enoyl-OPC8-CoA → 3-Hydroxy-OPC8-CoA in the cytosol. rxn07679 (EC 4.2.1.17, 4.2.1.74), no gene assigned.
- H2O + trans-2-Enoyl-OPC6-CoA → 3-Hydroxy-OPC6-CoA in the cytosol. rxn07683 (EC 4.2.1.17, 4.2.1.74), no gene assigned.
- H2O + trans-2-Enoyl-OPC4-CoA → 3-Hydroxy-OPC4-CoA in the cytosol. rxn07687 (EC 4.2.1.17, 4.2.1.74), no gene assigned.